Organism: Lotus japonicus
Source: MapMan bin assignment (MapMan store resource 543)

Genes assigned to this bin (4):
lotjagi5g1v0164300, lotjagi6g1v0298900, lotjagi5g1v0339400, lotjagi4g1v0351300

MapMan bin: Phytohormone action > cytokinin > biosynthesis > IP-type-cytokinin synthase (IPT)
Identifier: 11.4.1.1
Parent bin: Phytohormone action > cytokinin > biosynthesis
